1-deoxy-D-xylulose 5-phosphate biosynthesis in Dermatophilus congolensis

Class: Metabolic intermediate biosynthesis. Proteins placed by automatic annotation (unreviewed entries).

Sub-pathway: 1-deoxy-D-xylulose 5-phosphate from D-glyceraldehyde 3-phosphate and pyruvate
Step 1 of 1: 1-deoxy-D-xylulose-5-phosphate synthase (EC 2.2.1.7). Genes: dxs (SAMEA4475696_01607, A0A239VK43)
  D-glyceraldehyde 3-phosphate + pyruvate + H(+) = 1-deoxy-D-xylulose 5-phosphate + CO2 [RHEA:12605]
